GDP-alpha-D-mannose biosynthesis in Illadopsis cleaveri

Class: Nucleotide-sugar biosynthesis. Proteins placed by automatic annotation (unreviewed entries).

Sub-pathway: alpha-D-mannose 1-phosphate from D-fructose 6-phosphate
Step 1 of 2: mannose-6-phosphate isomerase (EC 5.3.1.8). Genes: Mpi (ILLCLE_R03725, A0A7L1BWV9)
  D-mannose 6-phosphate = D-fructose 6-phosphate [RHEA:12356]
Step 2 of 2: phosphomannomutase (EC 5.4.2.8). Genes: Pmm2 (ILLCLE_R13993, A0A7L1CCP8), Pmm1 (ILLCLE_R13509, A0A7L1CMG6)
  alpha-D-mannose 1-phosphate = D-mannose 6-phosphate [RHEA:11140]

Not placed at a step:
Other members. Genes: Gmppba (ILLCLE_R01565, A0A7L1C602)
